A KEGG organism pathway
Organism: Malassezia vespertilionis (Eukaryotes > Fungi > Basidiomycetes > Malasseziomycetes)
Derived from the reference map by orthology, which does not show that the pathway is active here.
Only part of this genome's gene assignments is listed here.

## Reaction sequence 1 (genes listed for only part of it)
Step 1: Oxaloacetate => Phosphoenolpyruvate. Reaction R00431 or R00726 or R00341.
Step 2: Phosphoenolpyruvate <=> 2-Phospho-D-glycerate. Reaction R00658.
Step 3: 2-Phospho-D-glycerate <=> 3-Phospho-D-glycerate (R01518, EC 5.4.2.11). Catalysed by 2,3-bisphosphoglycerate-dependent phosphoglycerate mutase: MVES1_001058 (80900565).
Step 4: 3-Phospho-D-glycerate <=> 3-Phospho-D-glyceroyl phosphate. ATP + 3-Phospho-D-glycerate <=> ADP + 3-Phospho-D-glyceroyl phosphate (R01512, EC 2.7.2.3). Catalysed by phosphoglycerate kinase: PGK1 (80901919).
Step 5: 3-Phospho-D-glyceroyl phosphate <=> D-Glyceraldehyde 3-phosphate. D-Glyceraldehyde 3-phosphate + Orthophosphate + NAD+ <=> 3-Phospho-D-glyceroyl phosphate + NADH + H+ (R01061, EC 1.2.1.12). Catalysed by glyceraldehyde 3-phosphate dehydrogenase (phosphorylating): MVES1_003206 (80902716).
Step 6: D-Glyceraldehyde 3-phosphate <=> Glycerone phosphate (R01015, EC 5.3.1.1). Catalysed by triosephosphate isomerase (TIM): TPI1 (80899645), MVES1_002086 (80901593).
Step 7: Glycerone phosphate + D-Glyceraldehyde 3-phosphate <=> D-Fructose 1,6-bisphosphate. Reaction R01068.
Step 8: D-Fructose 1,6-bisphosphate => D-Fructose 6-phosphate. Reaction R00762.

## Reaction sequence 2 (genes listed for only part of it)
Step 1: alpha-D-Glucose => alpha-D-Glucose 6-phosphate. ATP + alpha-D-Glucose <=> ADP + alpha-D-Glucose 6-phosphate (R01786, EC 2.7.1.1). Catalysed by hexokinase: hxk1 (80902404).
Step 2: alpha-D-Glucose 6-phosphate <=> D-Fructose 6-phosphate. Reaction R13199.
Step 3: D-Fructose 6-phosphate => D-Fructose 1,6-bisphosphate. Reaction R00756 or R05805.
Step 4: D-Fructose 1,6-bisphosphate <=> Glycerone phosphate + D-Glyceraldehyde 3-phosphate. Reaction R01068.
Step 5: Glycerone phosphate <=> D-Glyceraldehyde 3-phosphate. Reaction R01015 (TPI1, MVES1_002086), as in step 6 of reaction sequence 1.
Step 6: D-Glyceraldehyde 3-phosphate <=> 3-Phospho-D-glyceroyl phosphate. Reaction R01061 (MVES1_003206), as in step 5 of reaction sequence 1.
Step 7: 3-Phospho-D-glyceroyl phosphate <=> 3-Phospho-D-glycerate. Reaction R01512 (PGK1), as in step 4 of reaction sequence 1.
Step 8: 3-Phospho-D-glycerate <=> 2-Phospho-D-glycerate. Reaction R01518 (MVES1_001058), as in step 3 of reaction sequence 1.
Step 9: 2-Phospho-D-glycerate <=> Phosphoenolpyruvate. Reaction R00658.
Step 10: Phosphoenolpyruvate => Pyruvate. ATP + Pyruvate <=> ADP + Phosphoenolpyruvate (R00200, EC 2.7.1.40). Catalysed by pyruvate kinase: PYK1 (80900973).

## Further reactions
Pyruvate + Thiamin diphosphate => 2-(alpha-Hydroxyethyl)thiamine diphosphate. Pyruvate + Thiamin diphosphate <=> 2-(alpha-Hydroxyethyl)thiamine diphosphate + CO2 (R00014, EC 1.2.4.1). Catalysed by pyruvate dehydrogenase E1 component subunit beta: PDB1 (80901780).
2-(alpha-Hydroxyethyl)thiamine diphosphate + Enzyme N6-(lipoyl)lysine <=> [Dihydrolipoyllysine-residue acetyltransferase] S-acetyldihydrolipoyllysine + Thiamin diphosphate (R03270, EC 1.2.4.1). Catalysed by pyruvate dehydrogenase E1 component subunit beta: PDB1.
[Dihydrolipoyllysine-residue acetyltransferase] S-acetyldihydrolipoyllysine <=> Acetyl-CoA + Enzyme N6-(dihydrolipoyl)lysine. Acetyl-CoA + Enzyme N6-(dihydrolipoyl)lysine <=> CoA + [Dihydrolipoyllysine-residue acetyltransferase] S-acetyldihydrolipoyllysine (R02569, EC 2.3.1.12). Catalysed by pyruvate dehydrogenase E2 component (dihydrolipoyllysine-residue acetyltransferase): MVES1_000365 (80899872).
Enzyme N6-(dihydrolipoyl)lysine <=> Enzyme N6-(lipoyl)lysine. Enzyme N6-(dihydrolipoyl)lysine + NAD+ <=> Enzyme N6-(lipoyl)lysine + NADH + H+ (R07618, EC 1.8.1.4). Catalysed by dihydrolipoyl dehydrogenase: LPD1 (80902698).
beta-D-Glucose => beta-D-Glucose 6-phosphate. ATP + beta-D-Glucose <=> ADP + beta-D-Glucose 6-phosphate (R01600, EC 2.7.1.1). Catalysed by hexokinase: hxk1.
Acetate => Acetyl-CoA. ATP + Acetate + CoA <=> AMP + Diphosphate + Acetyl-CoA (R00235, EC 6.2.1.1). Catalysed by acetyl-CoA synthetase: ACS1 (80900823).
Ethanol <=> Acetaldehyde. Ethanol + NADP+ <=> Acetaldehyde + NADPH + H+ (R00746, EC 1.1.1.2). Catalysed by alcohol dehydrogenase (NADP+): MVES1_000482 (80899989).
Ethanol <=> Acetaldehyde. Ethanol + NAD+ <=> Acetaldehyde + NADH + H+ (R00754, EC 1.1.1.1). Catalysed by S-(hydroxymethyl)glutathione dehydrogenase / alcohol dehydrogenase: MVES1_002173 (80901680).
D-Glucose 1-phosphate <=> alpha-D-Glucose 6-phosphate (R00959, EC 5.4.2.2). Catalysed by phosphoglucomutase: PGM2 (80902526).

The pathway described above: Glycolysis / Gluconeogenesis - Malassezia vespertilionis
KEGG pathway mves00010
Class: Metabolism > Carbohydrate metabolism

## Modules complete in this genome
Gluconeogenesis, oxaloacetate => fructose-6P (M00003)
